AMP biosynthesis via salvage pathway in Blastochloris tepida

Class: Purine metabolism. Proteins placed by automatic annotation (unreviewed entries).

Sub-pathway: AMP from ADP
Step 1 of 1: adenylate kinase (EC 2.7.4.3). Genes: adk (BLTE_17630, A0A348G0J5)
  AMP + ATP = 2 ADP [RHEA:12973]

Sub-pathway: AMP from adenine
Step 1 of 1: adenine phosphoribosyltransferase (EC 2.4.2.7). Genes: apt (BLTE_04190, A0A348FWQ1)
  AMP + diphosphate = 5-phospho-alpha-D-ribose 1-diphosphate + adenine [RHEA:16609]
